Alpha-ribazole biosynthesis in Xenorhabdus stockiae

Class: Nucleoside biosynthesis. Proteins placed by automatic annotation (unreviewed entries).

Sub-pathway: alpha-ribazole from 5,6-dimethylbenzimidazole
Step 1 of 2: nicotinate-nucleotide--dimethylbenzimidazole phosphoribosyltransferase (EC 2.4.2.21). Genes: cobT (Xsto_03663, A0A2D0KBN3)
  5,6-dimethylbenzimidazole + nicotinate beta-D-ribonucleotide = alpha-ribazole 5'-phosphate + nicotinate + H(+) [RHEA:11196]
